Organism: Glaciibacter psychrotolerans. Proteins placed by automatic annotation (unreviewed entries).

Sub-pathway: UDP-alpha-D-glucuronate from UDP-alpha-D-glucose
Step 1 of 1: UDP-glucose 6-dehydrogenase (EC 1.1.1.22). Genes: HNR05_002194 (A0A7Z0EEX8)
  UDP-alpha-D-glucose + 2 NAD(+) + H2O = UDP-alpha-D-glucuronate + 2 NADH + 3 H(+) [RHEA:23596]

Pathway: UDP-alpha-D-glucuronate biosynthesis (nucleotide-sugar biosynthesis) in Glaciibacter psychrotolerans.
